Organism: Dictyobacter alpinus. Proteins placed by automatic annotation (unreviewed entries).

Sub-pathway: L-histidine from 5-phospho-alpha-D-ribose 1-diphosphate
Step 1 of 9: ATP phosphoribosyltransferase (EC 2.4.2.17). Genes: hisG (KDA_11100, A0A402B2P8)
  1-(5-phospho-beta-D-ribosyl)-ATP + diphosphate = 5-phospho-alpha-D-ribose 1-diphosphate + ATP [RHEA:18473]
Step 3 of 9: phosphoribosyl-AMP cyclohydrolase (EC 3.5.4.19); phosphoribosyl-ATP diphosphatase (EC 3.6.1.31). Genes: KDA_01210 (A0A402AZZ9)
  1-(5-phospho-beta-D-ribosyl)-5'-AMP + H2O = 1-(5-phospho-beta-D-ribosyl)-5-[(5-phospho-beta-D-ribosylamino)methylideneamino]imidazole-4-carboxamide [RHEA:20049]
  1-(5-phospho-beta-D-ribosyl)-ATP + H2O = 1-(5-phospho-beta-D-ribosyl)-5'-AMP + diphosphate + H(+) [RHEA:22828]
Step 4 of 9: 1-(5-phosphoribosyl)-5-[(5-phosphoribosylamino)methylideneamino]imidazole-4-carboxamide isomerase (EC 5.3.1.16). Genes: hisA (KDA_01230, A0A402AZV9)
  1-(5-phospho-beta-D-ribosyl)-5-[(5-phospho-beta-D-ribosylamino)methylideneamino]imidazole-4-carboxamide = 5-[(5-phospho-1-deoxy-D-ribulos-1-ylimino)methylamino]-1-(5-phospho-beta-D-ribosyl)imidazole-4-carboxamide [RHEA:15469]
Step 5 of 9: imidazole glycerol-phosphate synthase (EC 4.3.2.10). Genes: hisF (KDA_01220, A0A402AZW7)
  5-[(5-phospho-1-deoxy-D-ribulos-1-ylimino)methylamino]-1-(5-phospho-beta-D-ribosyl)imidazole-4-carboxamide + L-glutamine = D-erythro-1-(imidazol-4-yl)glycerol 3-phosphate + 5-amino-1-(5-phospho-beta-D-ribosyl)imidazole-4-carboxamide + L-glutamate + H(+) [RHEA:24793]
Step 5 of 9: imidazole glycerol-phosphate synthase (EC 4.3.2.10); glutaminase (EC 3.5.1.2). Genes: hisH (KDA_01240, A0A402AZW2)
  5-[(5-phospho-1-deoxy-D-ribulos-1-ylimino)methylamino]-1-(5-phospho-beta-D-ribosyl)imidazole-4-carboxamide + L-glutamine = D-erythro-1-(imidazol-4-yl)glycerol 3-phosphate + 5-amino-1-(5-phospho-beta-D-ribosyl)imidazole-4-carboxamide + L-glutamate + H(+) [RHEA:24793]
  L-glutamine + H2O = L-glutamate + NH4(+) [RHEA:15889]
Step 7 of 9: histidinol-phosphate transaminase (EC 2.6.1.9). Genes: hisC (KDA_23610, A0A402B6C8)
  L-histidinol phosphate + 2-oxoglutarate = 3-(imidazol-4-yl)-2-oxopropyl phosphate + L-glutamate [RHEA:23744]

Pathway: L-histidine biosynthesis (amino-acid biosynthesis) in Dictyobacter alpinus.
